# Mcm5
Organism: Mus musculus (translated from human by orthology)
Evidence: text mining, prediction, high-throughput screens or automatic expansion of pathway diagrams; not curated as such by hand
Identifier: P49718
Protein name: DNA replication licensing factor MCM5

Text-mined or predicted regulation:
1. Transcription factors without a cited paper, each regulates transcription of Mcm5: Cebpa, Egr1, Esr1, Ets1, Fos, Foxa1, Foxp1, Hnf4a, Spi1, Tfap2c [PAZAR, DoRothEA confidence D]; Ctcf [ENCODE-distal, PAZAR, DoRothEA confidence D]; Ep300, Rad21 [ENCODE-distal]; Irf3, Satb1, Smad5 [ReMap, DoRothEA confidence D]; Myc [RegNetwork, TRED, DoRothEA confidence D]; Nfyb [ENCODE-proximal, ReMap, DoRothEA confidence D]